Organism: Porphyromonas gulae. Proteins placed by automatic annotation (unreviewed entries).

Sub-pathway: L-serine from 3-phospho-D-glycerate
Step 2 of 3: phosphoserine transaminase (EC 2.6.1.52). Genes: serC (HR15_00570, A0A0A2FWQ9)
  O-phospho-L-serine + 2-oxoglutarate = 3-phosphooxypyruvate + L-glutamate [RHEA:14329]
  4-(phosphooxy)-L-threonine + 2-oxoglutarate = (R)-3-hydroxy-2-oxo-4-phosphooxybutanoate + L-glutamate [RHEA:16573]
Step 3 of 3: phosphoserine phosphatase (EC 3.1.3.3). Genes: HR15_00180 (A0A0A2F8M6), HR15_08955 (A0A0A2GIM2)
  O-phospho-D-serine + H2O = D-serine + phosphate [RHEA:24873]
  O-phospho-L-serine + H2O = L-serine + phosphate [RHEA:21208]

Pathway: L-serine biosynthesis (amino-acid biosynthesis) in Porphyromonas gulae.
